One subsystem of 16bestgem Ectocarpus crouaniorum 2c MALE, a genome-scale metabolic model of Ectocarpus crouaniorum: 3 reactions and 6 genes.

reaction | equation | compartment | EC | gene rule | PMID
chitinase | chitin + H2O => 2 a chitodextrin | cytosol | - | (E_crouaniorum_2c_M_contig19_4606_1) or (E_crouaniorum_2c_M_contig16_3384_1) or (E_crouaniorum_2c_M_contig39_11418_1) or (E_crouaniorum_2c_M_contig18_4440_1) | -
N-acetylglucosamine deacetylase | H2O + N-Acetyl-D-glucosamine <=> D-glucosamine + acetate | cytosol | - | E_crouaniorum_2c_M_contig11_1550_1 | -
ADP-dependent N-acetyl-D-glucosamine kinase | D-glucosamine + ADP => D-glucosamine 6-phosphate + AMP + H+ | cytosol | - | E_crouaniorum_2c_M_contig36_10922_1 | -

Subsystem: chitin degradation I (archaea)